EMBL GEMs Thioalkalivibrio paradoxus ARh 1: Cysteine Metabolism
Organism: Thioalkalivibrio paradoxus ARh 1
11 reactions and 12 genes.
The model file names no subsystems; reactions are grouped by the subsystem or pathway that their identifiers have in BiGG, VMH, KEGG or MetaCyc, so a group may be only a fragment of its pathway.

1. Alanyl aminopeptidase (cys-gly), EC 3.4.13.18
   Cys-Gly + H2O => L-Cysteine + Glycine  (cytosol)
   Genes: WP_006745839.1 or WP_006747120.1 or WP_006747447.1

2. Cysteine synthase  Thiosulfate, EC 2.5.1.47, 2.5.1.49, 4.2.99.8
   O-Acetyl-L-serine + Reduced thioredoxin + Thiosulfate <=> Acetate + L-Cysteine + H+ + Sulfite + Oxidized thioredoxin  (cytosol)

3. Sulfate adenyltransferase, EC 2.7.7.4
   ATP + GTP + H2O + Sulfate => Adenosine 5'-phosphosulfate + GDP + Phosphate + Diphosphate  (cytosol)
   Genes: WP_006747220.1

4. Adenylyl-sulfate kinase, EC 2.7.1.25
   Adenosine 5'-phosphosulfate + ATP => ADP + H+ + 3'-Phosphoadenylyl sulfate  (cytosol)
   Genes: WP_006748729.1

5. Phosphoadenylyl-sulfate reductase (thioredoxin), EC 1.8.4.8
   3'-Phosphoadenylyl sulfate + Reduced thioredoxin => 2 H+ + Adenosine 3',5'-bisphosphate + Sulfite + Oxidized thioredoxin  (cytosol)
   Genes: WP_006746306.1 or WP_006746676.1

6. 3',5'-bisphosphate nucleotidase, EC 3.1.3.7
   H2O + Adenosine 3',5'-bisphosphate => AMP + Phosphate  (cytosol)
   Genes: WP_006746872.1

7. Phosphoadenylyl-sulfate reductase (glutaredoxin), EC 1.8.4.8
   Glutaredoxin (reduced) + 3'-Phosphoadenylyl sulfate => Glutaredoxin (oxidized) + 2 H+ + Adenosine 3',5'-bisphosphate + Sulfite  (cytosol)
   Genes: WP_006746677.1 or WP_006747133.1

8. Serine O-acetyltransferase, EC 2.3.1.30
   Acetyl-CoA + L-Serine <=> O-Acetyl-L-serine + CoA  (cytosol)
   Genes: WP_006747923.1

9. Cysteine synthase, EC 2.5.1.65
   O-Acetyl-L-serine + Hydrogen sulfide => Acetate + L-Cysteine + H+  (cytosol)
   Genes: WP_025367522.1

10. O-acetyl-L-serine sulfhydrylase, EC 2.5.1.47
   O-Acetyl-L-serine + Thiosulfate => Acetate + S-Sulfo-L-cysteine  (cytosol)
   Genes: WP_025367522.1

11. S-sulfo-L-cysteine sulfite lyase
   2 Reduced glutathione + S-Sulfo-L-cysteine => L-Cysteine + Oxidized glutathione + H+ + Sulfite  (cytosol)

Genes: WP_006748729.1, WP_006745839.1, WP_006747120.1, WP_006747447.1, WP_006746872.1, WP_025367522.1, WP_006746306.1, WP_006746676.1, WP_006746677.1, WP_006747133.1, WP_006747220.1, WP_006747923.1